Taurine and hypotaurine metabolism - Sulfonitrofixus jiaomeiensis
KEGG pathway sji00430
Organism: Sulfonitrofixus jiaomeiensis (Prokaryotes > Bacteria > Campylobacterota > Sulfonitrofixus)
The steps and any description are KEGG's general ones. This genome's genes are matched to them by orthology.
Only part of this genome's gene assignments is listed here.
Class: Metabolism > Metabolism of other amino acids

Reactions:
  Acetyl-CoA <=> Acetyl phosphate. Acetyl-CoA + Orthophosphate <=> CoA + Acetyl phosphate (R00230, EC 2.3.1.8). Catalysed by phosphate acetyltransferase: pta (WCY20_03580).
  L-Alanine <=> Pyruvate. L-Alanine + NAD+ + H2O <=> Pyruvate + Ammonia + NADH + H+ (R00396, EC 1.4.1.1). Catalysed by alanine dehydrogenase: ald (WCY20_00835), ald (WCY20_13350).

Modules complete in this genome:
  Phosphate acetyltransferase-acetate kinase pathway, acetyl-CoA => acetate (M00579)
